L-leucine biosynthesis in Intrasporangium oryzae NRRL B-24470

Class: Amino-acid biosynthesis. Proteins placed by automatic annotation (unreviewed entries).

Sub-pathway: L-leucine from 3-methyl-2-oxobutanoate
Step 1 of 4: 2-isopropylmalate synthase (EC 2.3.3.13). Genes: leuA (N865_17030, W9GDY7)
  3-methyl-2-oxobutanoate + acetyl-CoA + H2O = (2S)-2-isopropylmalate + CoA + H(+) [RHEA:21524]
Step 2 of 4: 3-isopropylmalate dehydratase (EC 4.2.1.33). Genes: leuC (N865_13785, W9G3K8), leuD (N865_13780, W9G3X5)
  (2R,3S)-3-isopropylmalate = (2S)-2-isopropylmalate [RHEA:32287]
Step 3 of 4: 3-isopropylmalate dehydrogenase (EC 1.1.1.85). Genes: leuB (N865_13985, W9G3N8)
  (2R,3S)-3-isopropylmalate + NAD(+) = 4-methyl-2-oxopentanoate + CO2 + NADH [RHEA:32271]
Step 4 of 4: branched-chain-amino-acid transaminase (EC 2.6.1.42). Genes: N865_13980 (W9G405)
  L-leucine + 2-oxoglutarate = 4-methyl-2-oxopentanoate + L-glutamate [RHEA:18321]
  L-valine + 2-oxoglutarate = 3-methyl-2-oxobutanoate + L-glutamate [RHEA:24813]
  L-isoleucine + 2-oxoglutarate = (S)-3-methyl-2-oxopentanoate + L-glutamate [RHEA:24801]
